Glycogen metabolism in Picathartes gymnocephalus

Class: Glycan biosynthesis. Proteins placed by automatic annotation (unreviewed entries).

Other members. Genes: Phka2 (PICGYM_R13400, A0A851AWY4), Phkb (PICGYM_R03398, A0A851BI14), Phka1 (PICGYM_R00695, A0A851BUC1)
